Ethanolamine degradation in Caballeronia choica

Class: Amine and polyamine degradation. Proteins placed by automatic annotation (unreviewed entries).

Member: ethanolamine ammonia-lyase (EC 4.3.1.7). Genes: eutC (AWB68_04762, A0A158K2P2), eutB (AWB68_04853, A0A158K3Z8), eutC (AWB68_04852, A0A158K5U3)
  ethanolamine = acetaldehyde + NH4(+) [RHEA:15313]
